# RNA processing > RNA homeostasis > Exosome complex > EXO9 core complex > component MTR3/RRP41L

Organism: Manihot esculenta
Source: MapMan bin assignment (MapMan store resource 540)

Genes assigned to this bin (1):
- LOC110612944 (exosome complex component RRP41-like)

Identifier: 16.4.2.1.9
Parent bin: RNA processing > RNA homeostasis > Exosome complex > EXO9 core complex
